Type VII secretion system in Segniliparus rotundus DSM 44985

Genome GCF_000092825.1 (Actinomycetota); 4 of 11 orthologous groups present.

- EccB, Type VII secretion system protein EccB (COG6049): SROT_RS03755 (WP_013137678.1, 507 aa), SROT_RS12470 (WP_013139380.1, 557 aa)
- EccC, Type VII secretion system protein EccC (COG6062): SROT_RS03760 (WP_013137679.1, 1350 aa), SROT_RS12465 (WP_013139379.1, 1350 aa)
- EspF, Type VII secretion-associated protein EspF (COG6053): SROT_RS00460 (WP_013137038.1, 420 aa)
- EspG, Type VII secretion-associated protein EspG (COG6054): SROT_RS03780 (WP_148223332.1, 303 aa), SROT_RS06850 (WP_013138286.1, 274 aa)
Not found in this genome: EccA (COG1223), EccE (COG6050), EspE (COG6052), EspH (COG6055), EspJ (COG6056), EspK (COG6057), EssA (COG6051)
